Organism: Rattus norvegicus (translated from human by orthology)
Evidence: text mining, prediction, high-throughput screens or automatic expansion of pathway diagrams; not curated as such by hand

Text-mined or predicted regulation:
- Phosphorylation at Ser227 by Egf [BEL-Large-Corpus; PMID 17081983]
- Phosphorylation at Ser232 by Egf [BEL-Large-Corpus; PMID 17081983]
- Phosphorylation at Ser234 by Egf [BEL-Large-Corpus; PMID 17081983]

Target: Clint1
Identifier: Q6DGF2